# Solute transport > channels > MIP family > X-intrinsic protein (XIP)

Organism: Cucumis sativus
Source: MapMan bin assignment (MapMan store resource 536)

Genes assigned to this bin (1):
- csav3_2g015640

Identifier: 24.3.1.5
Parent bin: Solute transport > channels > MIP family
